Organism: Zea mays
Source: MapMan bin assignment (PLAZA 5.0)

Genes assigned to this bin (5):
LOC103626520 LOC103636218 LOC109944895 LOC542092 LOC606442

MapMan bin: Solute transport > carrier-mediated transport > MFS superfamily > nitrate transporter (NRT2)
Identifier: 24.2.2.10
Parent bin: Solute transport > carrier-mediated transport > MFS superfamily
